Glutathione metabolism in Alkalicoccus daliensis

Class: Sulfur metabolism. Proteins placed by automatic annotation (unreviewed entries).

Member: glutathione gamma-glutamate hydrolase (EC 3.4.19.13); gamma-glutamyltransferase (EC 2.3.2.2). Genes: SAMN04488053_10767 (A0A1H0GWP6)
  glutathione + H2O = L-cysteinylglycine + L-glutamate [RHEA:28807]
  an S-substituted glutathione + H2O = an S-substituted L-cysteinylglycine + L-glutamate [RHEA:59468]
  an N-terminal (5-L-glutamyl)-[peptide] + an alpha-amino acid = 5-L-glutamyl amino acid + an N-terminal L-alpha-aminoacyl-[peptide] [RHEA:23904]
Member: glutathione gamma-glutamate hydrolase (EC 3.4.19.13); gamma-glutamyltransferase (EC 2.3.2.2). Genes: SAMN04488053_103184 (A0A1H0E2W8)
  an S-substituted glutathione + H2O = an S-substituted L-cysteinylglycine + L-glutamate [RHEA:59468]
  an N-terminal (5-L-glutamyl)-[peptide] + an alpha-amino acid = 5-L-glutamyl amino acid + an N-terminal L-alpha-aminoacyl-[peptide] [RHEA:23904]
  glutathione + H2O = L-cysteinylglycine + L-glutamate [RHEA:28807]
